L-isoleucine biosynthesis in Mucilaginibacter terrigena

Class: Amino-acid biosynthesis. Proteins placed by automatic annotation (unreviewed entries).

Sub-pathway: 2-oxobutanoate from L-threonine
Step 1 of 1: threonine ammonia-lyase (EC 4.3.1.19). Genes: ilvA (EWM62_11615, A0A4Q5LNF2)
  L-threonine = 2-oxobutanoate + NH4(+) [RHEA:22108]

Sub-pathway: L-isoleucine from 2-oxobutanoate
Step 1 of 4: acetolactate synthase (EC 2.2.1.6). Genes: ilvB (EWM62_11565, A0A4Q5LNF1), ilvN (EWM62_11570, A0A4V1ZBS4)
  2 pyruvate + H(+) = (2S)-2-acetolactate + CO2 [RHEA:25249]
Step 3 of 4: dihydroxy-acid dehydratase (EC 4.2.1.9). Genes: ilvD (EWM62_11560, A0A4Q5LKP5)
  (2R)-2,3-dihydroxy-3-methylbutanoate = 3-methyl-2-oxobutanoate + H2O [RHEA:24809]
  (2R,3R)-2,3-dihydroxy-3-methylpentanoate = (S)-3-methyl-2-oxopentanoate + H2O [RHEA:27694]
Step 4 of 4: branched-chain-amino-acid transaminase (EC 2.6.1.42). Genes: EWM62_17295 (A0A4Q5LJ54)
  L-leucine + 2-oxoglutarate = 4-methyl-2-oxopentanoate + L-glutamate [RHEA:18321]
  L-valine + 2-oxoglutarate = 3-methyl-2-oxobutanoate + L-glutamate [RHEA:24813]
  L-isoleucine + 2-oxoglutarate = (S)-3-methyl-2-oxopentanoate + L-glutamate [RHEA:24801]

Not placed at a step:
Other members. Genes: ilvC (EWM62_11575, A0A4Q5LKH5)
